RNA processing > organelle machinery > RNA modification > C-to-U RNA editing > PPR-type RNA editing factor activities > RNA editing factor (MEF26)
Elaeis guineensis, MapMan bin assignment (PLAZA 5.0)

Identifier: 16.11.3.3.4.35
Parent bin: RNA processing > organelle machinery > RNA modification > C-to-U RNA editing > PPR-type RNA editing factor activities

Genes assigned to this bin (1):
- p5.00_sc00007_p0191
